Organism: Clytia hemisphaerica. Proteins placed by automatic annotation (unreviewed entries).

Member: 3-demethylubiquinol 3-O-methyltransferase (EC 2.1.1.64); polyprenyldihydroxybenzoate methyltransferase (EC 2.1.1.114). Genes: CLYHEMG018428 (A0A7M5X7F1)
  a 3-demethylubiquinol + S-adenosyl-L-methionine = a ubiquinol + S-adenosyl-L-homocysteine + H(+) [RHEA:44380]
  a 3-demethylubiquinone + S-adenosyl-L-methionine = a ubiquinone + S-adenosyl-L-homocysteine [RHEA:81215]
  a 3,4-dihydroxy-5-(all-trans-polyprenyl)benzoate + S-adenosyl-L-methionine = a 4-hydroxy-3-methoxy-5-(all-trans-polyprenyl)benzoate + S-adenosyl-L-homocysteine + H(+) [RHEA:44452]
Member: 3-demethoxyubiquinol 3-hydroxylase (EC 1.14.99.60). Genes: CLYHEMG004142 (A0A7M5V895)
  a 5-methoxy-2-methyl-3-(all-trans-polyprenyl)benzene-1,4-diol + AH2 + O2 = a 3-demethylubiquinol + A + H2O [RHEA:50908]
Member: 4-hydroxy-3-methoxy-5-polyprenylbenzoate decarboxylase (EC 4.1.1.130). Genes: CLYHEMG007706 (A0A7M5V0Y0)
  a 4-hydroxy-3-methoxy-5-(all-trans-polyprenyl)benzoate + H(+) = a 2-methoxy-6-(all-trans-polyprenyl)phenol + CO2 [RHEA:81179]
Member: 2-methoxy-6-polyprenylphenol 4-hydroxylase (EC 1.14.15.46); 4-hydroxy-3-polyprenylbenzoate 5-hydroxylase (EC 1.14.15.45). Genes: CLYHEMG015054 (A0A7M5WYR7)
  a 2-methoxy-6-(all-trans-polyprenyl)phenol + 2 reduced [2Fe-2S]-[ferredoxin] + O2 + 2 H(+) = a 2-methoxy-6-(all-trans-polyprenyl)benzene-1,4-diol + 2 oxidized [2Fe-2S]-[ferredoxin] + H2O [RHEA:81183]
  a 4-hydroxy-3-(all-trans-polyprenyl)benzoate + 2 reduced [2Fe-2S]-[ferredoxin] + O2 + 2 H(+) = a 3,4-dihydroxy-5-(all-trans-polyprenyl)benzoate + 2 oxidized [2Fe-2S]-[ferredoxin] + H2O [RHEA:81195]

Pathway: ubiquinone biosynthesis (cofactor biosynthesis) in Clytia hemisphaerica.
